A KEGG organism pathway
Organism: Proteiniclasticum sp. QWL-01 (Prokaryotes > Bacteria > Clostridia > Proteiniclasticum)
Genes are placed on KEGG's reference pathway by orthology. The organism may not use every step.
Only part of this genome's gene assignments is listed here.

## Reactions
* L-Glutamate <=> Ammonia + 2-Oxoglutarate. L-Glutamate + NADP+ + H2O <=> 2-Oxoglutarate + Ammonia + NADPH + H+ (R00248, EC 1.4.1.13, 1.4.1.4). Catalysed by glutamate dehydrogenase (NADP+): gdhA (P6M73_08935); glutamate synthase (NADPH) small chain: gltA (P6M73_13635).
* L-Glutamine + 2-Oxoglutarate => L-Glutamate. 2 L-Glutamate + NADP+ <=> L-Glutamine + 2-Oxoglutarate + NADPH + H+ (R00114, EC 1.4.1.13). Catalysed by glutamate synthase (NADPH) small chain: gltA.
* L-Glutamine => Ammonia + L-Glutamate. L-Glutamine + H2O <=> L-Glutamate + Ammonia (R00256, EC 3.5.1.2, 6.3.5.5). Catalysed by glutaminase: glsA (P6M73_16600); carbamoyl-phosphate synthase large subunit: carB (P6M73_13895); carbamoyl-phosphate synthase small subunit: carA (P6M73_13900).
* L-Glutamine => Carbamoyl phosphate. 2 ATP + L-Glutamine + HCO3- + H2O <=> 2 ADP + Orthophosphate + L-Glutamate + Carbamoyl phosphate (R00575, EC 6.3.5.5). Catalysed by carbamoyl-phosphate synthase large subunit: carB; carbamoyl-phosphate synthase small subunit: carA.
* L-Glutamine => D-Glucosamine 6-phosphate. L-Glutamine + D-Fructose 6-phosphate <=> L-Glutamate + D-Glucosamine 6-phosphate (R00768, EC 2.6.1.16). Catalysed by glutamine---fructose-6-phosphate transaminase (isomerizing): glmS (P6M73_11535).
* L-Glutamine => 5-Phosphoribosylamine. 5-Phosphoribosylamine + Diphosphate + L-Glutamate <=> L-Glutamine + 5-Phospho-alpha-D-ribose 1-diphosphate + H2O (R01072, EC 2.4.2.14). Catalysed by amidophosphoribosyltransferase: purF (P6M73_09590).
* L-Aspartate <=> Oxaloacetate. L-Aspartate + 2-Oxoglutarate <=> Oxaloacetate + L-Glutamate (R00355, EC 2.6.1.1). Catalysed by aspartate aminotransferase: P6M73_14585; aspartate aminotransferase: P6M73_13805.
* L-Aspartate => L-Asparagine. ATP + L-Aspartate + Ammonia <=> AMP + Diphosphate + L-Asparagine (R00483, EC 6.3.1.1). Catalysed by aspartate--ammonia ligase: asnA (P6M73_09880).
* N6-(1,2-Dicarboxyethyl)-AMP => Fumarate. N6-(1,2-Dicarboxyethyl)-AMP <=> Fumarate + AMP (R01083, EC 4.3.2.2). Catalysed by adenylosuccinate lyase: purB (P6M73_09290).

The pathway described above: Alanine, aspartate and glutamate metabolism - Proteiniclasticum sp. QWL-01
KEGG pathway proq00250
Class: Metabolism > Amino acid metabolism
